# Ascorbate and aldarate metabolism - Blautia sp. SC05B48
KEGG pathway blab00053
Organism: Blautia sp. SC05B48 (Prokaryotes > Bacteria > Clostridia > Blautia)
The steps and any description are KEGG's general ones. This genome's genes are matched to them by orthology.
Class: Metabolism > Carbohydrate metabolism

[Reactions]
UDP-glucose => UDP-glucuronate. UDP-glucose + H2O + 2 NAD+ <=> UDP-glucuronate + 2 NADH + 2 H+ (R00286, EC 1.1.1.22). Catalysed by UDPglucose 6-dehydrogenase: EYS05_00955.
D-Glucuronate <=> L-Gulonate. L-Gulonate + NADP+ <=> D-Glucuronate + NADPH + H+ (R01481, EC 1.1.1.2). Catalysed by alcohol dehydrogenase (NADP+): EYS05_02270.
L-Ribulose 5-phosphate <=> D-Xylulose 5-phosphate (R05850, EC 5.1.3.4). Catalysed by L-ribulose-5-phosphate 4-epimerase: EYS05_06305.
D-Glucuronolactone <=> D-Glucarate. D-Glucuronolactone + NAD+ + 2 H2O <=> D-Glucarate + NADH + H+ (R02957, EC 1.2.1.3). Catalysed by aldehyde dehydrogenase (NAD+): EYS05_02130.
2,5-Dioxopentanoate <=> 2-Oxoglutarate. 2,5-Dioxopentanoate + NADP+ + H2O <=> 2-Oxoglutarate + NADPH + H+ (R00264, EC 1.2.1.3). Catalysed by aldehyde dehydrogenase (NAD+): EYS05_02130.
